# Basal transcription factors - Salinirubellus salinus
KEGG pathway ssai03022
Organism: Salinirubellus salinus (Prokaryotes > Archaea > Methanobacteriota > Salinirubellus)
Derived from the reference map by orthology, which does not show that the pathway is active here.
Class: Genetic Information Processing > Transcription

## Genes
- N0B31_01095: transcription initiation factor IIB [K03124]
- N0B31_01370: transcription initiation factor IIB [K03124]
- N0B31_04655: transcription initiation factor IIB [K03124]
- N0B31_06850: transcription initiation factor IIB [K03124]
- N0B31_09650: transcription initiation factor IIB [K03124]
- N0B31_14840: transcription initiation factor IIB family protein [K03124]
- N0B31_21985: transcription initiation factor IIB family protein [K03124]
- N0B31_13400: TATA-box-binding protein [K03120]
- N0B31_02330: transcription factor [K03136]
- N0B31_05710: DEAD/DEAH box helicase [K10843; EC 5.6.2.4]
- N0B31_12755: ATP-dependent DNA helicase [K10844; EC 5.6.2.3]
- N0B31_13305: ATP-dependent DNA helicase [K10844; EC 5.6.2.3]
